Organism: Arabidopsis thaliana
Source: MapMan bin assignment (PLAZA 5.0)

Genes assigned to this bin (1):
- IAR1 (ZIP metal ion transporter family)

MapMan bin: Solute transport > carrier-mediated transport > ZIP family > metal cation transporter (IAR)
Identifier: 24.2.11.3
Parent bin: Solute transport > carrier-mediated transport > ZIP family
